Organism: Aspergillus thermomutatus. Proteins placed by automatic annotation (unreviewed entries).

Sub-pathway: L-cysteine from L-homocysteine and L-serine
Step 1 of 2: cystathionine beta-synthase (EC 4.2.1.22). Genes: CDV56_106049 (A0A397H5Y4)
  L-homocysteine + L-serine = L,L-cystathionine + H2O [RHEA:10112]

Pathway: L-cysteine biosynthesis (amino-acid biosynthesis) in Aspergillus thermomutatus.
